Organism: Physcomitrium patens
Source: MapMan bin assignment (MapMan store resource 542)

Genes assigned to this bin (1):
- pp3c1_33150v3.1

MapMan bin: Amino acid metabolism > glutamate group amino acid biosynthesis > glutamate-derived amino acids > arginine > argininosuccinate synthetase
Identifier: 4.1.1.2.3
Parent bin: Amino acid metabolism > glutamate group amino acid biosynthesis > glutamate-derived amino acids > arginine
